Pyruvate fermentation to lactate in Aporhodopirellula sallentina SM41

Class: Fermentation. Proteins placed by automatic annotation (unreviewed entries).

Sub-pathway: (S)-lactate from pyruvate
Step 1 of 1: L-lactate dehydrogenase (EC 1.1.1.27). Genes: ldh (RSSM_05235, M5TVN7)
  (S)-lactate + NAD(+) = pyruvate + NADH + H(+) [RHEA:23444]
